D-alanine biosynthesis in Streptomyces sparsogenes DSM 40356

Class: Amino-acid biosynthesis. Proteins placed by automatic annotation (unreviewed entries).

Sub-pathway: D-alanine from L-alanine
Step 1 of 1: alanine racemase (EC 5.1.1.1). Genes: alr (SPAR_10997, A0A1R1SM03)
  L-alanine = D-alanine [RHEA:20249]
